Organism: Arabidopsis thaliana
Source: MapMan bin assignment (Mercator4 X4, Ensembl Plants 39)

Genes assigned to this bin (1):
- AT1G21580 (Zinc finger C-x8-C-x5-C-x3-H type family protein)

MapMan bin: RNA processing > RNA decay > exosome complex > associated co-factors > SOP1 RNA degradation surveillance factor
Identifier: 16.8.1.2.5
Parent bin: RNA processing > RNA decay > exosome complex > associated co-factors
